Pathway: Various types of N-glycan biosynthesis - Chelonus insularis
KEGG pathway cins00513
Organism: Chelonus insularis (Eukaryotes > Animals > Insects > Hymenoptera)
Projected from a reference pathway through KEGG orthologs, so not all of it need apply to this organism.
Class: Metabolism > Glycan biosynthesis and metabolism

## Reactions
(Glc)3 (GlcNAc)2 (Man)9 (PP-Dol)1 + Protein asparagine => Dolichyl diphosphate + (Glc)3 (GlcNAc)2 (Man)9 (Asn)1. Protein asparagine + G00008 <=> Dolichyl diphosphate + G00009 (R05976, EC 2.4.99.18). Catalysed by dolichyl-diphosphooligosaccharide---protein glycosyltransferase subunit 4: 118069747; dolichyl-diphosphooligosaccharide---protein glycosyltransferase: Stt3B (118066482), Stt3A (118073614); dolichyl-diphosphooligosaccharide---protein glycosyltransferase subunit 1 (ribophorin I): Rpn1 (118073647); dolichyl-diphosphooligosaccharide---protein glycosyltransferase subunit DAD1/OST2: Dad1 (118069839); dolichyl-diphosphooligosaccharide---protein glycosyltransferase subunit DDOST/WBP1: Ost48 (118067983); dolichyl-diphosphooligosaccharide---protein glycosyltransferase subunit MAGT1/TUSC3: Ostgamma (118069668); oligosaccharyltransferase complex subunit OSTC: 118073752; transmembrane protein 258: kud (118074279).
(GlcNAc)2 (Man)9 (Asn)1 => (GlcNAc)2 (Man)8 (Asn)1. H2O + G00011 <=> D-Mannose + G10694 (R06722, EC 3.2.1.209). Catalysed by endoplasmic reticulum Man9GlcNAc2 1,2-alpha-mannosidase: alpha-Man-Ib (118068270).
(GlcNAc)2 (Man)8 (Asn)1 => (GlcNAc)2 (Man)5 (Asn)1. G10694 + 3 H2O <=> G00012 + 3 D-Mannose (R12479, EC 3.2.1.113). Catalysed by mannosyl-oligosaccharide alpha-1,2-mannosidase: alpha-Man-Ia (118068894).
(GlcNAc)2 (Man)5 (Asn)1 => (GlcNAc)3 (Man)5 (Asn)1. UDP-N-acetyl-D-glucosamine + G00012 <=> UDP + G00013 (R05983, EC 2.4.1.101). Catalysed by alpha-1,3-mannosyl-glycoprotein beta-1,2-N-acetylglucosaminyltransferase: Mgat1 (118074488).
(GlcNAc)3 (Man)5 (Asn)1 => (GlcNAc)3 (Man)3 (Asn)1. G00013 + 2 H2O <=> G00014 + 2 alpha-D-Mannose (R05984, EC 3.2.1.114). Catalysed by alpha-mannosidase II: alpha-Man-IIa (118073819).
(GlcNAc)3 (Man)3 (Asn)1 => (GlcNAc)4 (Man)3 (Asn)1. UDP-N-acetyl-D-glucosamine + G00014 <=> UDP + G00015 (R05985, EC 2.4.1.143). Catalysed by alpha-1,6-mannosyl-glycoprotein beta-1,2-N-acetylglucosaminyltransferase: Mgat2 (118065645).
(GlcNAc)4 (Man)3 (Asn)1 => Core fucose. GDP-L-fucose + G00015 <=> GDP + Core fucose (R05988, EC 2.4.1.68). Catalysed by glycoprotein 6-alpha-L-fucosyltransferase: FucT6 (118070797).
(GlcNAc)4 (Man)3 (Xyl)1 (Asn)1 => (GlcNAc)4 (LFuc)1 (Man)3 (Xyl)1 (Asn)1. GDP-L-fucose + G00179 <=> GDP + G13056 (R09318, EC 2.4.1.214). Catalysed by glycoprotein 3-alpha-L-fucosyltransferase: FucTA (118070340).
(GlcNAc)3 (Man)3 (Asn)1 => (GlcNAc)3 (LFuc)1 (Man)3 (Asn)1. GDP-L-fucose + G00014 <=> GDP + G10770 (R09319, EC 2.4.1.68). Catalysed by glycoprotein 6-alpha-L-fucosyltransferase: FucT6.
(Gal)1 (GlcNAc)3 (LFuc)1 (Man)3 (Asn)1 => (Gal)1 (GlcNAc)2 (LFuc)1 (Man)3 (Asn)1. G13057 + H2O <=> N-Acetyl-D-glucosamine + G13058 (R09323, EC 3.2.1.52). Catalysed by hexosaminidase: 118066881.
(GlcNAc)3 (LFuc)1 (Man)3 (Asn)1 => (GlcNAc)3 (LFuc)2 (Man)3. GDP-L-fucose + G10770 <=> GDP + G05477 (R11318, EC 2.4.1.214). Catalysed by glycoprotein 3-alpha-L-fucosyltransferase: FucTA.
(GlcNAc)3 (LFuc)2 (Man)3 => (GlcNAc)2 (LFuc)2 (Man)3 (Asn)1. G05477 + H2O <=> G10920 + N-Acetyl-D-glucosamine (R11317, EC 3.2.1.52). Catalysed by beta-hexosaminidase Fdl: fdl (118071574).
UDP-N-acetyl-D-glucosamine + N-Acetyl-D-glucosaminyldiphosphodolichol <=> UDP + N,N'-Chitobiosyldiphosphodolichol (R05970, EC 2.4.1.141). Catalysed by beta-1,4-N-acetylglucosaminyltransferase: Alg13 (118068192).
GDP-D-mannose + N,N'-Chitobiosyldiphosphodolichol <=> GDP + G00003 (R05972, EC 2.4.1.142). Catalysed by beta-1,4-mannosyltransferase: Alg1 (118067055).
GDP-D-mannose + G00003 <=> GDP + G00004 (R05973, EC 2.4.1.132). Catalysed by alpha-1,3/alpha-1,6-mannosyltransferase: Alg2 (118074706).
UDP-N-acetyl-D-glucosamine + G00015 <=> UDP + G00020 (R05987, EC 2.4.1.145). Catalysed by alpha-1,3-mannosylglycoprotein beta-1,4-N-acetylglucosaminyltransferase A/B: Mgat4a (118066305).
G00005 + GDP-D-mannose <=> G10526 + GDP (R06127, EC 2.4.1.131). Catalysed by alpha-1,2-mannosyltransferase: Alg11 (118067854).
G10526 + GDP-D-mannose <=> G00006 + GDP (R06128, EC 2.4.1.131). Catalysed by alpha-1,2-mannosyltransferase: Alg11.
GDP-D-mannose + G00004 <=> GDP + G00005 (R06238, EC 2.4.1.257). Catalysed by alpha-1,3/alpha-1,6-mannosyltransferase: Alg2.
Dolichyl phosphate D-mannose + G00006 <=> Dolichyl phosphate + G10595 (R06258, EC 2.4.1.258). Catalysed by alpha-1,3-mannosyltransferase: Alg3 (118069260).
Dolichyl phosphate D-mannose + G10597 <=> Dolichyl phosphate + G00007 (R06261, EC 2.4.1.261). Catalysed by alpha-1,2-mannosyltransferase: Alg9 (118065864).

## Interactions and regulation (reference wiring, genes placed by orthology)
Key: -> activation, -| inhibition, => induced expression, =| repressed expression, --- binding, -+- dissociation, ..> indirect effect, -/- lost interaction, ... state change.
alpha-Man-Ib is linked to alpha-Man-Ia (relation type not given)
alpha-Man-Ia is linked to Mgat1 (relation type not given)
Mgat1 is linked to alpha-Man-IIa (relation type not given)
alpha-Man-IIa is linked to Mgat2 (relation type not given)
FucTA is linked to Hexo2/Hexo1/118068502 [HEXA_B] (relation type not given)

## Other genes on the map
Hexo2 (118066944): chitooligosaccharidolytic beta-N-acetylglucosaminidase isoform X1 [K12373; EC 3.2.1.52]
118068502: beta-hexosaminidase subunit beta-like [K12373; EC 3.2.1.52]
Hexo1 (118071890): chitooligosaccharidolytic beta-N-acetylglucosaminidase [K12373; EC 3.2.1.52]
